MapMan bin: Amino acid metabolism > degradation > threonine > threonine aldolase
Species: Cucumis sativus L.
Database: MapMan bin assignment (PLAZA 5.0)
Identifier: 4.2.5.1
Parent bin: Amino acid metabolism > degradation > threonine

Genes assigned to this bin (4):
- CsaV3_2G003740
- CsaV3_UNG000020
- CsaV3_1G045310
- CsaV3_UNG002020
